Target: MPG
Organism: Homo sapiens
Evidence: text mining, prediction, high-throughput screens or automatic expansion of pathway diagrams; not curated as such by hand
Identifier: P29372
Protein name: DNA-3-methyladenine glycosylase

Text-mined or predicted regulation:
- APEX1 (DNA repair nuclease/redox regulator APEX1) induces transcription of MPG [ExTRI; PMID 8968045]
- GATA4 (Transcription factor GATA-4) induces transcription of MPG [ExTRI; PMID 21464220]
- TP53 (Cellular tumor antigen p53) induces transcription of MPG [ExTRI; PMID 22801474]
- Transcription factors without a cited paper, each regulates transcription of MPG: E2F1 [RegNetwork, TRED, DoRothEA confidence D]; EGR1, ETS1, MITF, STAT1, TFAP2C [PAZAR, DoRothEA confidence D]; FOS [ENCODE-proximal]